EMBL GEMs Microvirga lotononidis WSM3557: Alternate Carbon Metabolism
Organism: Microvirga lotononidis WSM3557
117 reactions and 128 genes.
The model file names no subsystems; reactions are grouped by the subsystem or pathway that their identifiers have in BiGG, VMH, KEGG or MetaCyc, so a group may be only a fragment of its pathway.

- H2O + 2-Hydroxyhepta-2-4-dienedioate => 2,4-Dihydroxyhept-2-enedioate in the cytosol. 2hh24dd hydratase, no gene assigned.
- 2,4-Dihydroxyhept-2-enedioate => Pyruvate + Succinic semialdehyde in the cytosol. 2,4-dihydroxyhept-2-ene-1,7-dioic acid aldolase (EC 4.1.2.52), encoded by WP_009763581.1 or (WP_009491806.1 and WP_009763581.1).
- 2-Dehydro-3-deoxy-D-galactonate 6-phosphate <=> Glyceraldehyde 3-phosphate + Pyruvate in the cytosol. 2-dehydro-3-deoxy-6-phosphogalactonate aldolase (EC 4.1.2.55), encoded by WP_009491535.1.
- D-Tagatose 1,6-biphosphate <=> Dihydroxyacetone phosphate + Glyceraldehyde 3-phosphate in the cytosol. Tagatose-bisphosphate aldolase (EC 4.1.2.40), encoded by WP_009490007.1.
- Glycerol 3-phosphate + NADP+ <=> Dihydroxyacetone phosphate + H+ + NADPH in the cytosol. Glycerol-3-phosphate dehydrogenase (NADP) (EC 1.1.1.94), encoded by WP_009493635.1.
- L-Rhamnulose 1-phosphate <=> Dihydroxyacetone phosphate + L-Lactaldehyde in the cytosol. Rhamnulose-1-phosphate aldolase (EC 4.1.2.19), no gene assigned.
- H2O + L-Lactaldehyde + NAD+ => 2 H+ + L-Lactate + NADH in the cytosol. Lactaldehyde dehydrogenase (EC 1.2.1.22), encoded by WP_009488691.1 or WP_009492255.1 or WP_009494164.1 or WP_009762358.1.
- H+ + L-Lactaldehyde + NADH <=> (S)-Propane-1,2-diol + NAD+ in the cytosol. Lacaldehyde reductase (S-propane-1,2-diol forming) (EC 1.1.1.77), encoded by WP_009493282.1.
- Methylisocitrate <=> Pyruvate + Succinate in the cytosol. Methylisocitrate lyase (EC 4.1.3.30), encoded by WP_009764427.1 or WP_009764657.1.
- 5-Dehydro-D-gluconate + H+ + NADPH <=> D-Gluconate + NADP+ in the cytosol. 5-dehydro-D-gluconate reductase (EC 1.1.1.69), encoded by WP_009764161.1.
- D-Ribulose 5-phosphate <=> D-Arabinose 5-phosphate in the cytosol. Arabinose-5-phosphate isomerase (EC 5.3.1.13), encoded by WP_009763365.1.
- N-acetylmuramate 6-phosphate + H2O => N-Acetyl-D-glucosamine 6-phosphate + D-Lactate in the cytosol. N-acetylmuramate 6-phosphate hydrolase (EC 4.2.1.126), encoded by WP_009493225.1.
- N-Acetyl-D-glucosamine 6-phosphate + H2O => Acetate + D-Glucosamine 6-phosphate in the cytosol. N-acetylglucosamine-6-phosphate deacetylase (EC 3.5.1.25), encoded by WP_009489412.1 or WP_009493212.1.
- D-Glucosamine 6-phosphate + H2O => D-Fructose 6-phosphate + Ammonium in the cytosol. Glucosamine-6-phosphate deaminase (EC 3.5.99.6), encoded by WP_009489414.1.
- NAD+ + D-Sorbitol 6-phosphate <=> D-Fructose 6-phosphate + H+ + NADH in the cytosol. Sorbitol-6-phosphate dehydrogenase (EC 1.1.1.140), encoded by WP_009764128.1.
- N-Acetyl-D-mannosamine 6-phosphate <=> N-Acetyl-D-glucosamine 6-phosphate in the cytosol. N-acetylmannosamine 6-phosphate epimerase (EC 5.1.3.9), encoded by WP_009492111.1 or WP_009763974.1.
- Methanol + NAD+ <=> Formaldehyde + H+ + NADH in the cytosol. Alcohol dehydrogenase (methanol) (EC 1.1.1.244), encoded by WP_009493282.1.
- D-Glyceraldehyde + H+ + NADH <=> Glycerol + NAD+ in the cytosol. Alcohol dehydrogenase (glycerol) (EC 1.1.1.72), encoded by WP_009488691.1 or WP_009493282.1 or WP_009763010.1.
- ATP + Glycerol => ADP + Glycerol 3-phosphate + H+ in the cytosol. Glycerol kinase (EC 2.7.1.30), encoded by WP_040639605.1.
- NAD+ + Butanol <=> Butanal + H+ + NADH in the cytosol. Alcohol dehydrogenase (butanol) (EC 1.1.1, 1.1.1.-), encoded by WP_009493282.1.
- Butanal + H2O + NAD+ => Butyrate (n-C4:0) + 2 H+ + NADH in the cytosol. Aldehyde dehydrogenase (butanal, NAD), encoded by WP_009492255.1.
- Acetyl-CoA + Butyrate (n-C4:0) => Acetate + Butanoyl-CoA in the cytosol. Acetyl-CoA:butyrate-CoA transferase (EC 2.8.3.8), encoded by WP_009490882.1 and WP_009490883.1.
- H2O + NAD+ + Phenylacetaldehyde <=> 2 H+ + NADH + Phenylacetic acid in the cytosol. Aldehyde dehydrogenase (phenylacetaldehyde, NAD) (EC 1.2.1.5), encoded by WP_009492255.1 or WP_009762628.1.
- ATP + CoA + Phenylacetic acid => AMP + Phenylacetyl-CoA + Diphosphate in the cytosol. Phenylacetate-CoA ligase (EC 6.2.1.30), encoded by WP_009493053.1.
- H+ + NADPH + O2 + Phenylacetyl-CoA => H2O + NADP+ + Ring 1,2-epoxyphenylacetyl-CoA in the cytosol. Ring 1,2-phenylacetyl-CoA epoxidase (NADPH), no gene assigned.
- Ring 1,2-epoxyphenylacetyl-CoA <=> 2-oxepin-2(3H)-ylideneacetyl-CoA in the cytosol. Ring 1,2-epoxyphenylacetyl-CoA isomerase (oxepin-CoA forming), encoded by WP_009493051.1.
- 2-oxepin-2(3H)-ylideneacetyl-CoA + 2 H2O + NADP+ => 3-oxo-5,6-dehydrosuberyl-CoA + 2 H+ + NADPH in the cytosol. Oxepin-CoA hydrolase/ 3-oxo-5,6-dehydrosuberyl-CoA semialdehyde dehydrogenase (NADP+), encoded by WP_009493062.1.
- 3-oxo-5,6-dehydrosuberyl-CoA + CoA => 2,3-dehydroadipyl-CoA + Acetyl-CoA in the cytosol. 3-oxo-5,6-dehydrosuberyl-CoA thiolase (EC 2.3.1.223), encoded by WP_009491234.1 and WP_009493051.1.
- 2,3-dehydroadipyl-CoA + H2O <=> (3S)-3-Hydroxyadipyl-CoA in the cytosol. 2,3-dehydroadipyl-CoA hydratase (EC 4.2.1.17), encoded by WP_009492156.1 or WP_009494630.1.
- (3S)-3-Hydroxyadipyl-CoA + NAD+ <=> H+ + NADH + 3-Oxoadipyl-CoA in the cytosol. 3-hydroxyadipyl-CoA dehydrogenase (NAD+) (EC 1.1.1.35), no gene assigned.
- Acetoacetate + Acetyl-CoA => Acetoacetyl-CoA + Acetate in the cytosol. Acetyl-CoA:acetoacetyl-CoA transferase (EC 2.8.3.8), encoded by WP_009490882.1 and WP_009490883.1.
- Acetyl-CoA + Hexanoate (n-C6:0) => Acetate + Hexanoyl-CoA (n-C6:0CoA) in the cytosol. Acetyl-CoA:hexanoate-CoA transferase (EC 2.8.3.8), encoded by WP_009490882.1 and WP_009490883.1.
- Allantoate + 2 H+ + 2 H2O => CO2 + 2 Ammonium + (-)-Ureidoglycolate in the cytosol. Allantoate amidohydrolase (EC 3.5.3.9), encoded by WP_009763144.1.
- D Arabinose <=> D-Ribulose in the cytosol. L-fucose isomerase (EC 5.3.1.3), encoded by WP_009763469.1.
- L-Arabinose <=> L-Ribulose in the cytosol. L-arabinose isomerase (EC 5.3.1.4), no gene assigned.
- ATP + L-Ribulose => ADP + H+ + L-Ribulose 5-phosphate in the cytosol. L-ribulokinase (L-ribulose) (EC 2.7.1.16), encoded by WP_009492578.1.
- L-Ribulose 5-phosphate <=> D-Xylulose 5-phosphate in the cytosol. L-ribulose-phosphate 4-epimerase (EC 5.1.3.4), encoded by WP_009492580.1.
- L-Arginine + H2O => L-Citrulline + Ammonium in the cytosol. Arginine deiminase (EC 3.5.3.6), encoded by WP_040638771.1.
- H2O + Cyclic diguanosine monophosphate => H+ + 5-Phosphoguanylyl(3->5)guanosine in the cytosol. 3,5-cyclic-nucleotide phosphodiesterase, encoded by WP_009491487.1 or WP_009494603.1 or WP_009494631.1 or WP_009763163.1 or WP_040638381.1 or WP_040638616.1 or WP_052600549.1 or WP_052600587.1 or WP_083861488.1.
- Cytidine + H2O => Cytosine + D-Ribose in the cytosol. Cytidine hydrolase (EC 3.2.2.8), encoded by WP_009491599.1.
- ATP + D-Ribose => ADP + H+ + Alpha-D-Ribose 5-phosphate in the cytosol. Ribokinase (EC 2.7.1.15), encoded by WP_009490009.1 or WP_009491741.1 or WP_009492572.1.
- Alpha-D-Ribose 1-phosphate <=> Alpha-D-Ribose 5-phosphate in the cytosol. Phosphopentomutase (EC 5.4.2, 5.4.2.2, 5.4.2.7), encoded by WP_009494574.1 or WP_009763195.1.
- D-tartrate => H2O + Oxaloacetate in the cytosol. D(-)-tartrate dehydratase (EC 4.2.1.81), encoded by WP_009489055.1.
- H2O + Oxaloacetate + Propanoyl-CoA => 2-Methylcitrate + CoA + H+ in the cytosol. 2-methylcitrate synthase (EC 2.3.3.5), no gene assigned.
- 2-Methylcitrate => Cis-2-Methylaconitate + H2O in the cytosol. 2-methylcitrate dehydratase (EC 4.2.1.79), no gene assigned.
- Cis-2-Methylaconitate + H2O <=> Methylisocitrate in the cytosol. 2-methylisocitrate dehydratase (EC 4.2.1.99), encoded by WP_009490619.1.
- Formyl-CoA + Oxalate <=> Formate + Oxalyl-CoA in the cytosol. Formyl-CoA Transferase (EC 2.8.3.16), encoded by WP_009492155.1.
- Glycerol 2-phosphate + H2O => Glycerol + Phosphate in the cytosol. Glycerol-2-phosphate phosphatase (EC 3.1.3.19), encoded by WP_009492136.1 or WP_009763420.1.
- D-Galactarate => 5-Dehydro-4-deoxy-D-glucarate + H2O in the cytosol. Galactarate dehydratase (EC 4.2.1.42), encoded by WP_009493005.1.
- 5-Dehydro-4-deoxy-D-glucarate => 2-Hydroxy-3-oxopropanoate + Pyruvate in the cytosol. 5-dehydro-4-deoxyglucarate aldolase (EC 4.1.2.20), encoded by WP_009491302.1.
- Hydroxypyruvate <=> 2-Hydroxy-3-oxopropanoate in the cytosol. Hydroxypyruvate isomerase (EC 5.3.1.22), encoded by WP_009491721.1.
- 2-Hydroxy-3-oxopropanoate + H+ + NADH <=> (R)-Glycerate + NAD+ in the cytosol. Tartronate semialdehyde reductase (EC 1.1.1.60), encoded by WP_009491740.1 or WP_009762983.1 or WP_083861376.1.
- D-Galactonate => 2-Dehydro-3-deoxy-D-galactonate + H2O in the cytosol. Galactonate dehydratase (EC 4.2.1.6), encoded by WP_009491270.1 or WP_009491535.1.
- 2-Dehydro-3-deoxy-D-galactonate + ATP => 2-Dehydro-3-deoxy-D-galactonate 6-phosphate + ADP + H+ in the cytosol. 2-dehydro-3-deoxygalactonokinase (EC 2.7.1.58), encoded by WP_009762375.1 or WP_083861533.1.
- H2O + Melibiose => D-Galactose + D-Glucose in the cytosol. A-galactosidase (melibiose) (EC 3.2.1.22), encoded by WP_009491304.1.
- ATP + D-Galactose <=> ADP + Alpha-D-Galactose 1-phosphate + H+ in the cytosol. Galactokinase (EC 2.7.1.6), no gene assigned.
- Alpha-D-Galactose 1-phosphate + UDPglucose <=> D-Glucose 1-phosphate + UDPgalactose in the cytosol. UDPglucose--hexose-1-phosphate uridylyltransferase (EC 2.7.7.12), no gene assigned.
- D-Glucose 1-phosphate <=> D-Glucose 6-phosphate in the cytosol. Phosphoglucomutase (EC 5.4.2.5), encoded by WP_009763448.1 or WP_083861373.1.
- D-Glucose 6-phosphate + UDPglucose => H+ + Alpha,alpha'-Trehalose 6-phosphate + UDP in the cytosol. Alpha,alpha-trehalose-phosphate synthase (UDP-forming) (EC 2.4.1.15), encoded by WP_009493235.1 or WP_052600559.1.
- H2O + Alpha,alpha'-Trehalose 6-phosphate => Phosphate + Trehalose in the cytosol. Trehalose-phosphatase (EC 3.1.3.12), encoded by WP_009493234.1 or WP_052600559.1.
- Trehalose <=> Maltose in the cytosol. Maltose trehalose isomerase (EC 5.4.99.16), no gene assigned.
- UDPglucose <=> UDPgalactose in the cytosol. UDPglucose 4-epimerase (EC 5.1.3.2), encoded by WP_009489360.1 or WP_009489377.1 or WP_009490109.1 or WP_009490759.1 or WP_009490760.1 or WP_009492150.1 or WP_009492967.1 or WP_009493142.1 or WP_009762623.1.
- D-Glucuronate <=> D-Fructuronate in the cytosol. Glucuronate isomerase (D-glucuronate) (EC 5.3.1.12), encoded by WP_009492548.1.
- D-Mannonate + NAD+ <=> D-Fructuronate + H+ + NADH in the cytosol. Mannonate oxidoreductase (EC 1.1.1.57), encoded by WP_009492558.1.
- D-Galacturonate <=> D-Tagaturonate in the cytosol. Glucuronate isomerase (D-galacturonate) (EC 5.3.1.12), encoded by WP_009492548.1.
- ATP + D-Fructose => ADP + D-Fructose 6-phosphate + H+ in the cytosol. Hexokinase (D-fructose:ATP) (EC 2.7.1.4), encoded by WP_009492576.1 or WP_009763222.1 or WP_040638580.1 or WP_083861409.1.
- H+ + Hydroxypyruvate + NADH => (R)-Glycerate + NAD+ in the cytosol. Hydroxypyruvate reductase (NADH) (EC 1.1.1.81), encoded by WP_009493858.1 or WP_009494567.1 or WP_009763060.1 or WP_009763454.1 or WP_040638232.1.
- H+ + Hydroxypyruvate + NADPH => (R)-Glycerate + NADP+ in the cytosol. Hydroxypyruvate reductase (NADPH) (EC 1.1.1.81), encoded by WP_009494567.1 or WP_040638232.1.
- Myo-Inositol + NADP+ <=> H+ + NADPH + 2-Inosose in the cytosol. Ketoinositol reductase, encoded by WP_009490401.1 or WP_009763072.1.
- H2O + Lactose => D-Galactose + D-Glucose in the cytosol. B-galactosidase (EC 3.2.1.23), encoded by WP_009492972.1 or WP_009493336.1 or WP_009493377.1.
- H2O + Lactose => D-Galactose + D-Glucose in the periplasm. B-galactosidase (EC 3.2.1.23), encoded by WP_009493377.1.
- D-Malate + NAD+ => CO2 + NADH + Pyruvate in the cytosol. Malate decarboxylating oxidoreductase (decarboxylating) (EC 1.1.1.83), encoded by WP_009491197.1.
- H2O + Maltoheptaose => D-Glucose + Maltohexaose in the cytosol. Maltodextrin glucosidase (maltoheptaose) (EC 3.2.1.20), encoded by WP_009491304.1.
- H2O + Maltohexaose => D-Glucose + Maltopentaose in the cytosol. Maltodextrin glucosidase (maltohexaose) (EC 3.2.1.20), encoded by WP_009491304.1.
- H2O + Maltopentaose => D-Glucose + Maltotetraose in the cytosol. Maltodextrin glucosidase (maltopentaose) (EC 3.2.1.74), encoded by WP_009491304.1.
- H2O + Maltotetraose => D-Glucose + Maltotriose in the cytosol. Maltodextrin glucosidase (maltotetraose), encoded by WP_009491304.1.
- H2O + Maltotriose => D-Glucose + Maltose in the cytosol. Maltodextrin glucosidase (maltotriose) (EC 3.2.1.20), encoded by WP_009491304.1.
- Maltotetraose => Maltosyltrehalose in the cytosol. Maltooligosyltrehalose synthase (maltotetraose), encoded by WP_009764193.1.
- H2O + Maltosyltrehalose => Maltose + Trehalose in the cytosol. Maltooligosyltrehalose trehalohydrolase (maltosyltrehalose), encoded by WP_009764194.1.
- Maltopentaose => Maltotriosyltrehalose in the cytosol. Maltooligosyltrehalose synthase (maltopentaose), encoded by WP_009764193.1.
- H2O + Maltotriosyltrehalose => Maltotriose + Trehalose in the cytosol. Maltooligosyltrehalose trehalohydrolase (maltotriosyltrehalose), encoded by WP_009764194.1.
- Maltohexaose => Maltotetraosyltrehalose in the cytosol. Maltooligosyltrehalose synthase (maltohexaose), encoded by WP_009764193.1.
- H2O + Maltotetraosyltrehalose => Maltotetraose + Trehalose in the cytosol. Maltooligosyltrehalose trehalohydrolase (maltotetraosyltrehalose), encoded by WP_009764194.1.
- Succinyl-CoA => (R)-Methylmalonyl-CoA in the cytosol. Methylmalonyl-CoA mutase (EC 5.4.99.2), encoded by WP_009493996.1 and WP_009493998.1.
- (R)-Methylmalonyl-CoA <=> (S)-Methylmalonyl-CoA in the cytosol. Methylmalonyl-CoA epimerase (EC 5.1.99.1), encoded by WP_009491132.1.
- H+ + (S)-Methylmalonyl-CoA => CO2 + Propanoyl-CoA in the cytosol. Methylmalonyl-CoA decarboxylase (EC 4.1.1.9), no gene assigned.
- Phosphate + Propanoyl-CoA => CoA + Propanoyl phosphate in the cytosol. Phosphate acetyltransferase (EC 2.3.1.8), no gene assigned.
- ADP + Propanoyl phosphate <=> ATP + Propionate (n-C3:0) in the cytosol. Propionate kinase (EC 2.7.2.15), encoded by WP_009490877.1 or WP_009493234.1.
- ATP + CoA + Propionate (n-C3:0) => ADP + Phosphate + Propanoyl-CoA in the cytosol. Acetate-CoA ligase (ADP-forming) (EC 6.2.1.13), encoded by WP_009493644.1.
- D-Mannonate => 2-Dehydro-3-deoxy-D-gluconate + H2O in the cytosol. D-mannonate hydrolyase (EC 4.2.1.8), encoded by WP_009492544.1 or WP_009762406.1.
- 2-Dehydro-3-deoxy-D-gluconate + ATP => 2-Dehydro-3-deoxy-D-gluconate 6-phosphate + ADP + H+ in the cytosol. 2-dehydro-3-deoxygluconokinase (EC 2.7.1.45), encoded by WP_009763963.1.
- Maltoheptaose => Maltopentaosyltrehalose in the cytosol. Maltooligosyltrehalose synthase (maltoheptaose), encoded by WP_009764193.1.
- H2O + Maltopentaosyltrehalose => Maltopentaose + Trehalose in the cytosol. Maltooligosyltrehalose trehalohydrolase (maltopentaosyltrehalose), encoded by WP_009764194.1.
- 2-Oxobutanoate + CoA => Formate + Propanoyl-CoA in the cytosol. 2-Oxobutanoate formate lyase (EC 2.3.1.54), encoded by WP_009763058.1 or (WP_009763057.1 and WP_009763058.1).
- 2-Phosphoglycolate + H2O => Glycolate + Phosphate in the cytosol. Phosphoglycolate phosphatase (EC 3.1.3.18), encoded by WP_009490734.1 or WP_009491452.1 or WP_009762430.1.
- Glycolate + Ubiquinone-8 => Glyoxylate + Ubiquinol-8 in the cytosol. Glycolate oxidase, encoded by WP_009490299.1 or (WP_009763828.1 and WP_009763829.1) or (WP_009763828.1 and WP_009763829.1 and WP_009763831.1).
- Glycolate + Menaquinone 8 => Glyoxylate + Menaquinol 8 in the cytosol. Glycolate oxidase, encoded by WP_009490299.1 or (WP_009763828.1 and WP_009763829.1) or (WP_009763828.1 and WP_009763829.1 and WP_009763831.1).
- 2-Demethylmenaquinone 8 + Glycolate => 2-Demethylmenaquinol 8 + Glyoxylate in the cytosol. Glycolate oxidase, encoded by WP_009490299.1 or (WP_009763828.1 and WP_009763829.1) or (WP_009763828.1 and WP_009763829.1 and WP_009763831.1).
- D-Mannose 1-phosphate <=> D-Mannose 6-phosphate in the cytosol. Phosphomannomutase (EC 5.4.2.8), encoded by WP_009491676.1.
- H2O + D-Mannose 6-phosphate => D-Mannose + Phosphate in the cytosol. Mannose 6-phosphate phosphatase, encoded by WP_009494661.1.
- ATP + D-Mannose => ADP + H+ + D-Mannose 6-phosphate in the cytosol. Hexokinase (D-mannose:ATP) (EC 2.7.1.7), no gene assigned.
- 2-Deoxy-D-ribose 1-phosphate <=> 2-Deoxy-D-ribose 5-phosphate in the cytosol. Phosphopentomutase 2 (deoxyribose) (EC 5.4.2.7), encoded by WP_009494574.1.
- 2-Deoxy-D-ribose 5-phosphate => Acetaldehyde + Glyceraldehyde 3-phosphate in the cytosol. Deoxyribose-phosphate aldolase (EC 4.1.2.4), encoded by WP_009494565.1.
- Acetaldehyde + H2O + NAD+ => Acetate + 2 H+ + NADH in the cytosol. Aldehyde dehydrogenase (acetaldehyde, NAD) (EC 1.2.1.5), encoded by WP_009492255.1 or WP_009762358.1 or WP_009763131.1 or WP_052600717.1 or (WP_009762628.1 and WP_009763131.1).
- L-Rhamnose <=> L-Rhamnulose in the cytosol. L-rhamnose isomerase (EC 5.3.1.14), encoded by WP_009764127.1.
- ATP + L-Rhamnulose => ADP + H+ + L-Rhamnulose 1-phosphate in the cytosol. Rhamnulokinase (EC 2.7.1.5), no gene assigned.
- ATP + D-Tagatose-1-phosphate => ADP + H+ + D-Tagatose 1,6-biphosphate in the cytosol. D Tagatose 1 phosphate kinase, no gene assigned.
- H2O + Uridine => D-Ribose + Uracil in the cytosol. Uridine hydrolase (EC 3.2.2.3), encoded by WP_009491599.1.
- 4-Methyl-2-oxopentanoate + CoA + Ferredoxin (oxidized form 4:2) <=> CO2 + H+ + Isovaleryl-CoA + Ferredoxin (reduced form 4:2) in the cytosol. 4-methyl-2-oxopentaoate dehydrogenase (ferredoxin), no gene assigned.
- D-Xylose <=> D-Xylulose in the cytosol. Xylose isomerase (EC 5.3.1.5), no gene assigned.
- ATP + D-Xylulose => ADP + H+ + D-Xylulose 5-phosphate in the cytosol. Xylulokinase (EC 2.7.1.17), encoded by WP_009492578.1 or WP_009492587.1 or WP_009764135.1.
- ATP + L-Xylulose => ADP + H+ + L-Xylulose 5-phosphate in the cytosol. L-xylulokinase (EC 2.7.1.53), encoded by WP_009492578.1.
- L-Xylulose 5-phosphate => L-Ribulose 5-phosphate in the cytosol. L-xylulose 5-phosphate 3-epimerase (EC 5.1.3.22), encoded by WP_009492580.1.
- Gamma-glutamyl-gamma-butyraldehyde + H2O + NADP+ <=> Gamma-glutamyl-gamma aminobutyric acid + 2 H+ + NADPH in the cytosol. Gamma-glutamyl-gamma aminobutyric acid dehydrogenase (EC 1.2.1.-), encoded by WP_009762358.1.
- Gamma-glutamyl-gamma aminobutyric acid + H2O => 4-Aminobutanoate + L-Glutamate in the cytosol. Gamma-glutamyl-gamma-aminobutyric acid hydrolase (EC 3.5.1.94), encoded by WP_009488747.1.
- ATP + L-Glutamate + Putrescine => ADP + Gamma-glutamyl-putrescine + H+ + Phosphate in the cytosol. Gamma glutamyl putrescine synthase (EC 6.3.1.11), no gene assigned.
- Gamma-glutamyl-putrescine + H2O + O2 => Gamma-glutamyl-gamma-butyraldehyde + Hydrogen peroxide + Ammonium in the cytosol. Gamma glutamyl putrescine oxidase, encoded by WP_009491313.1 or WP_009763539.1.

Genes: WP_009764161.1, WP_009763365.1, WP_009490882.1, WP_009490883.1, WP_009493644.1, WP_009493225.1, WP_009489412.1, WP_009493212.1, WP_009493282.1, WP_009488691.1, WP_009763010.1, WP_009492255.1, WP_009762628.1, WP_009762358.1, WP_009763131.1, WP_052600717.1, WP_009763144.1, WP_009492111.1, WP_009763974.1, WP_009763469.1, WP_040638771.1, WP_009491487.1, WP_009494603.1, WP_009494631.1, WP_009763163.1, WP_040638381.1, WP_040638616.1, WP_052600549.1, WP_052600587.1, WP_083861488.1, WP_009491599.1, WP_009762375.1, WP_083861533.1, WP_009763963.1, WP_009491535.1, WP_009492156.1, WP_009494630.1, WP_009763581.1, WP_009491806.1, WP_009494565.1, WP_009489055.1, WP_009492155.1, WP_009492136.1, WP_009763420.1, WP_009493635.1, WP_009489414.1, WP_009493005.1, WP_009491270.1, WP_009491304.1, WP_009488747.1, WP_009491313.1, WP_009763539.1, WP_009491302.1, WP_009490299.1, WP_009763828.1, WP_009763829.1, WP_009763831.1, WP_040639605.1, WP_009492548.1, WP_009492576.1, WP_009763222.1, WP_040638580.1, WP_083861409.1, WP_009491721.1, WP_009493858.1, WP_009494567.1, WP_009763060.1, WP_009763454.1, WP_040638232.1, WP_009490401.1, WP_009763072.1, WP_009492972.1, WP_009493336.1, WP_009493377.1, WP_009494164.1, WP_009491197.1, WP_009492558.1, WP_009764427.1, WP_009764657.1, WP_009490619.1, WP_009491132.1, WP_009493996.1, WP_009493998.1, WP_009494661.1, WP_009492544.1, WP_009762406.1, WP_009764194.1, WP_009764193.1, WP_009763058.1, WP_009763057.1, WP_009493062.1, WP_009491234.1, WP_009493051.1, WP_009493053.1, WP_009490734.1, WP_009491452.1, WP_009762430.1, WP_009763448.1, WP_083861373.1, WP_009491676.1, WP_009490877.1, WP_009493234.1, WP_009494574.1, WP_009763195.1, WP_009490009.1, WP_009491741.1, WP_009492572.1, WP_009492578.1, WP_009492580.1, WP_009764127.1, WP_009764128.1, WP_009490007.1, WP_052600559.1, WP_009493235.1, WP_009491740.1, WP_009762983.1, WP_083861376.1, WP_009489360.1, WP_009489377.1, WP_009490109.1, WP_009490759.1, WP_009490760.1, WP_009492150.1, WP_009492967.1, WP_009493142.1, WP_009762623.1, WP_009492587.1, WP_009764135.1